Trehalose biosynthesis in Neorhizobium lilium

Class: Glycan biosynthesis. Proteins placed by automatic annotation (unreviewed entries).

Member: alpha,alpha-trehalose-phosphate synthase (UDP-forming) (EC 2.4.1.15). Genes: otsA (EPK99_13995, A0A444LF37)
  D-glucose 6-phosphate + UDP-alpha-D-glucose = alpha,alpha-trehalose 6-phosphate + UDP + H(+) [RHEA:18889]
Member: trehalose-phosphatase (EC 3.1.3.12). Genes: otsB (EPK99_14000, A0A3S3VKW2)
  alpha,alpha-trehalose 6-phosphate + H2O = alpha,alpha-trehalose + phosphate [RHEA:23420]
Other members. Genes: treZ (EPK99_10245, A0A444LIT0)
